Organism: Aegilops tauschii
Source: MapMan bin assignment (PLAZA 5.0)

Biosynthesis (6):
AET4Gv20457900, AET2Gv20175600, AET4Gv20050200, AET3Gv20139300, AET5Gv20734200, AET5Gv20375100

Modification and degradation (35):
AET3Gv20561000, AET4Gv20492200, AET7Gv20396600, AET4Gv20678100, AET3Gv20913900, AET2Gv21150100, AET2Gv20176500, AET2Gv20360200, AET2Gv20238700, AET5Gv20526500, AET3Gv20741300, AET2Gv20271000, AET5Gv20238800, AET6Gv20866300, AET1Gv21045400, AET2Gv20180900, AET7Gv20797300, AET4Gv20006500, AET1Gv20640200, AET2Gv20238200, AET2Gv20695500, AET1Gv20473800, AET1Gv20819400, AET2Gv20723800, AET1Gv20566300,
AET5Gv20134100, AET2Gv20732200, AET6Gv20854100, AET2Gv20201100, AET5Gv21043500, AET3Gv20397900, AET3Gv21237600, AET2Gv20270900, AET6Gv20854200, AET4Gv20306100

MapMan bin: Cell wall organisation > pectin > homogalacturonan
Identifier: 21.3.1
Parent bin: Cell wall organisation > pectin
Child terms with annotated genes: Cell wall organisation > pectin > homogalacturonan > biosynthesis (6); Cell wall organisation > pectin > homogalacturonan > modification and degradation (35)
